Apelin signaling pathway - Pterocles gutturalis (yellow-throated sandgrouse)
KEGG pathway pguu04371
Organism: Pterocles gutturalis (yellow-throated sandgrouse) (Eukaryotes > Animals > Birds > other Neoaves)
Projected from a reference pathway through KEGG orthologs, so not all of it need apply to this organism.
Class: Environmental Information Processing > Signal transduction

Apelin is an endogenous peptide capable of binding the apelin receptor (APJ), which was originally described as an orphan G-protein-coupled receptor. Apelin and APJ are widely expressed in various tissues and organ systems. They are implicated in different key physiological processes such as angiogenesis, cardiovascular functions, cell proliferation and energy metabolism regulation. On the other hand, this ligand receptor couple is also involved in several pathologies including diabetes, obesity, cardiovascular disease and cancer.

## Interactions and regulation (reference wiring, genes placed by orthology)
* Key: -> activation, -| inhibition, => induced expression, =| repressed expression, --- binding, -+- dissociation, ..> indirect effect, -/- lost interaction, ... state change.
* GNB1 group (GNB1, GNB3, GNB5, GNG2, GNG4, GNG5, GNG10, GNG11, GNG12, GNGT2, 104461398 [GNAI], 104461968 [GNAI], 104467599 [GNAI], 104459295 [GNB4]) -> PIK3CG/PIK3R6
* GNB1 group -| ADCY1 group (ADCY1, ADCY2, ADCY5, ADCY7, ADCY9)
* ADCY1 group -> 3',5'-Cyclic AMP
* 3',5'-Cyclic AMP -> 104469889 [PKA]
* PIK3CG/PIK3R6 ..> AKT1/AKT3/104470295 [AKT] (phosphorylation)
* AKT1/AKT3/104470295 [AKT] -> NOS1/NOS2; MAPK1; PDE3B (phosphorylation)
* AKT1/AKT3/104470295 [AKT] -> MTOR (indirect effect)
* NOS1/NOS2 -> Nitric oxide
* MTOR -> RPS6KB1 (phosphorylation)
* RPS6KB1 -> RPS6
* MAPK1 -> RPS6KB1
* MAPK1 => 104471744 [EGR1]; JAG1
* 104471744 [EGR1] => SPP1
* PDE3B -| 3',5'-Cyclic AMP
* 104459398 [MAP2K1]/104468104 [MAP2K2] -> MAPK1 (phosphorylation)
* MAPK1 -> RPS6KB1 (phosphorylation)
* MAPK1 -> SLC9A1
* JAG1 => CCND1
* GNB3 group (GNB1, GNB3, GNB5, GNG2, GNG4, GNG5, GNG10, GNG11, GNG12, GNGT2, 104459295 [GNB4]) -> PRKAA1 group (PRKAA1, PRKAA2, PRKAB2, PRKAB1, 104465253 [PRKAG], 104472280 [PRKAG]); KRAS group (KRAS, NRAS, RRAS2, MRAS, 104459366 [HRAS]); PLCB4/PLCB2
* PLCB4/PLCB2 -> D-myo-Inositol 1,4,5-trisphosphate; Diacylglycerol
* D-myo-Inositol 1,4,5-trisphosphate -> ITPR1/ITPR3/104469213 [ITPR2]; 104467172 [RYR3]
* 104467172 [RYR3] -> Calcium cation
* Calcium cation -> SPATA21 group (SPATA21, CALML3, CALML4, 104465325 [CALM])
* SPATA21 group -> MYLK/104462897 [MYLK]/104467155 [MYLK]; NOS1/NOS2
* MYLK/104462897 [MYLK]/104467155 [MYLK] -> MYL3/MYL4/104471158 [MYL2] (phosphorylation)
* PRKAA1 group => PLIN1
* PRKAA1 group => PPARGC1A; 104467322 [KLF2] (indirect effect)
* PPARGC1A => NRF1; TFAM
* 104467322 [KLF2] => NOS1/NOS2
* PIK3C3/PIK3R4 --- BECN1
* BECN1 -> MAP1LC3B group (MAP1LC3B, MAP1LC3C, MAP1LC3A, 104471574 [MAP1LC])
* TGFBR1 -> SMAD3/104469004 [SMAD2]
* SMAD3/104469004 [SMAD2] --- SMAD4
* GNA13 group (GNA13, GNB1, GNB3, GNB5, GNG2, GNG4, GNG5, GNG10, GNG11, GNG12, GNGT2, 104459295 [GNB4]) -> CAMK4 (indirect effect)
* CAMK4 -| HDAC4 (phosphorylation)
* HDAC4 =| MEF2A/MEF2C
* MEF2A/MEF2C => 104467322 [KLF2]
* the complex of SMAD4 + SMAD3/104469004 [SMAD2] => ACTA2; CCN2/104466716 [CTGF]
* PLAT -| Fibrin

## Genes
* ADCY1 (104469426): adenylate cyclase type 1 [K08041; EC 4.6.1.1]
* ADCY2 (104469219): adenylate cyclase type 2 [K08042; EC 4.6.1.1]
* ADCY5 (104461391): adenylate cyclase type 5 [K08045; EC 4.6.1.1]
* ADCY7 (104464269): adenylate cyclase type 7 [K08047; EC 4.6.1.1]
* ADCY9 (104462066): adenylate cyclase type 9 [K08049; EC 4.6.1.1]
* 104469889: cAMP-dependent protein kinase catalytic subunit beta isoform X1 [K04345; EC 2.7.11.11]
* 104461398: guanine nucleotide-binding protein G(i) subunit alpha-1 [K04630]
* 104461968: guanine nucleotide-binding protein G(k) subunit alpha [K04630]
* 104467599: guanine nucleotide-binding protein G(i) subunit alpha-2 [K04630]
* GNB1 (104464040): guanine nucleotide-binding protein G(I)/G(S)/G(T) subunit beta-1 [K04536]
* GNB3 (104459959): guanine nucleotide-binding protein G(I)/G(S)/G(T) subunit beta-3 [K07825]
* 104459295: guanine nucleotide-binding protein subunit beta-4 isoform X1 [K04538]
* GNB5 (104459032): guanine nucleotide-binding protein subunit beta-5 [K04539]
* GNG2 (104467300): guanine nucleotide-binding protein G(I)/G(S)/G(O) subunit gamma-2 [K07826]
* GNG4 (104461844): guanine nucleotide-binding protein G(I)/G(S)/G(O) subunit gamma-4 [K04541]
* GNG5 (104466418): guanine nucleotide-binding protein G(I)/G(S)/G(O) subunit gamma-5 [K04542]
* GNG10 (104458424): guanine nucleotide-binding protein G(I)/G(S)/G(O) subunit gamma-10 [K04545]
* GNG11 (104457945): guanine nucleotide-binding protein G(I)/G(S)/G(O) subunit gamma-11 [K04546]
* GNG12 (104470715): guanine nucleotide-binding protein G(I)/G(S)/G(O) subunit gamma-12 [K04347]
* GNGT2 (104461811): guanine nucleotide-binding protein G(I)/G(S)/G(O) subunit gamma-T2 [K04549]
* PLCB4 (104464519): 1-phosphatidylinositol 4,5-bisphosphate phosphodiesterase beta-4 [K05858; EC 3.1.4.11]
* PLCB2 (104471147): 1-phosphatidylinositol 4,5-bisphosphate phosphodiesterase beta-2 isoform X1 [K05858; EC 3.1.4.11]
* ITPR1 (104472200): inositol 1,4,5-trisphosphate receptor type 1 [K04958]
* 104469213: inositol 1,4,5-trisphosphate receptor type 2 [K04959]
* ITPR3 (104467564): inositol 1,4,5-trisphosphate receptor type 3 [K04960]
* 104467172: LOW QUALITY PROTEIN: ryanodine receptor 3-like [K04963]
* SPATA21 (104458147): spermatogenesis-associated protein 21 [K02183]
* 104465325: LOW QUALITY PROTEIN: calmodulin-A-like [K02183]
* CALML3 (104469098): calmodulin-like protein 3 [K02183]
* CALML4 (104470582): calmodulin-like protein 4 [K02183]
* NOS1 (104463690): nitric oxide synthase, brain [K13240; EC 1.14.13.39]
* NOS2 (104470022): nitric oxide synthase, inducible [K13241; EC 1.14.13.39]
* SLC9A1 (104472298): sodium/hydrogen exchanger 1 [K05742]
* 104466878: sodium/calcium exchanger 3 [K05849]
* SLC8A1 (104469730): sodium/calcium exchanger 1 [K05849]
* MYLK (104462175): myosin light chain kinase, smooth muscle isoform X1 [K00907; EC 2.7.11.18]
* 104462897: myosin light chain kinase 3-like [K00907; EC 2.7.11.18]
* 104467155: myosin light chain kinase 2, skeletal/cardiac muscle-like [K00907; EC 2.7.11.18]
* 104471158: myosin regulatory light chain 2A, cardiac muscle isoform [K10351]
* MYL3 (104468860): myosin light chain 3 [K12749]
* MYL4 (104469631): myosin light chain 4 [K12750]
* 104459366: GTPase HRas-like [K02833]
* KRAS (104463508): GTPase KRas isoform X1 [K07827]
* NRAS (104462148): GTPase NRas [K07828]
* RRAS2 (104467350): ras-related protein R-Ras2 [K07830]
* MRAS (104470846): ras-related protein M-Ras [K07831]
* 104459398: dual specificity mitogen-activated protein kinase kinase 1 [K04368; EC 2.7.12.2]
* 104468104: dual specificity mitogen-activated protein kinase kinase 2 [K04369; EC 2.7.12.2]
* MAPK1 (104459028): mitogen-activated protein kinase 1 [K04371; EC 2.7.11.24]
* RPS6KB1 (104458488): ribosomal protein S6 kinase beta-1 isoform X1 [K04688; EC 2.7.11.1]
* RPS6 (104459875): 40S ribosomal protein S6 [K02991]
* PIK3CG (104470584): phosphatidylinositol 4,5-bisphosphate 3-kinase catalytic subunit gamma isoform [K21289; EC 2.7.1.153]
* PIK3R6 (104465377): phosphoinositide 3-kinase regulatory subunit 6 [K21290]
* AKT1 (104458661): RAC-alpha serine/threonine-protein kinase [K04456; EC 2.7.11.1]
* AKT3 (104465343): RAC-gamma serine/threonine-protein kinase [K04456; EC 2.7.11.1]
* 104470295: RAC-beta serine/threonine-protein kinase-like [K04456; EC 2.7.11.1]
* MTOR (104467424): serine/threonine-protein kinase mTOR [K07203; EC 2.7.11.1]
* 104471744: LOW QUALITY PROTEIN: early growth response protein 1-like [K09203]
* SPP1 (104466458): osteopontin [K06250]
* JAG1 (104462186): LOW QUALITY PROTEIN: protein jagged-1 [K06052]
* CCND1 (104471418): G1/S-specific cyclin-D1 [K04503]
* PDE3B (104466109): LOW QUALITY PROTEIN: cGMP-inhibited 3',5'-cyclic phosphodiesterase B [K13296; EC 3.1.4.17]
* PIK3C3 (104465760): phosphatidylinositol 3-kinase catalytic subunit type 3 [K00914; EC 2.7.1.137]
* PIK3R4 (104462196): phosphoinositide 3-kinase regulatory subunit 4 [K08333; EC 2.7.11.1]
* BECN1 (104459494): beclin-1 [K08334]
* MAP1LC3B (104464148): microtubule-associated proteins 1A/1B light chain 3B [K10435]
* MAP1LC3C (104467262): microtubule-associated proteins 1A/1B light chain 3C [K10435]
* MAP1LC3A (104468405): microtubule-associated proteins 1A/1B light chain 3A [K10435]
* 104471574: microtubule-associated proteins 1A/1B light chain 3C-like [K10435]
* PRKAA1 (104459056): 5'-AMP-activated protein kinase catalytic subunit alpha-1 [K07198; EC 2.7.11.31]
* PRKAA2 (104465814): LOW QUALITY PROTEIN: 5'-AMP-activated protein kinase catalytic subunit alpha-2 [K07198; EC 2.7.11.31]
* PRKAB2 (104462022): 5'-AMP-activated protein kinase subunit beta-2 isoform X1 [K07199]
* PRKAB1 (104464296): 5'-AMP-activated protein kinase subunit beta-1 isoform X1 [K07199]
* 104465253: 5'-AMP-activated protein kinase subunit gamma-2 [K07200]
* 104472280: 5'-AMP-activated protein kinase subunit gamma-3-like [K07200]
* PLIN1 (104463341): LOW QUALITY PROTEIN: perilipin-1 [K08768]
* PPARGC1A (104464933): peroxisome proliferator-activated receptor gamma coactivator 1-alpha [K07202]
* NRF1 (104466123): nuclear respiratory factor 1 [K11831]
* TFAM (104457740): transcription factor A, mitochondrial [K11830]
* 104467322: LOW QUALITY PROTEIN: Krueppel-like factor 2 [K17845]
* GNA13 (104467650): guanine nucleotide-binding protein subunit alpha-13 [K04639]
* CAMK4 (104469449): calcium/calmodulin-dependent protein kinase type IV [K05869; EC 2.7.11.17]
* HDAC4 (104464335): histone deacetylase 4 [K11406; EC 3.5.1.98]
* MEF2A (104463717): myocyte-specific enhancer factor 2A isoform X1 [K09260]
* MEF2C (104459746): myocyte-specific enhancer factor 2C [K04454]
* TGFBR1 (104467259): TGF-beta receptor type-1 [K04674; EC 2.7.11.30]
* 104469004: mothers against decapentaplegic homolog 2-like [K04500]
* SMAD3 (104467786): mothers against decapentaplegic homolog 3 [K23605]
* SMAD4 (104468430): mothers against decapentaplegic homolog 4 [K04501]
* ACTA2 (104468561): actin, aortic smooth muscle isoform X1 [K12313]
* 104466716: connective tissue growth factor-like [K06827]
* CCN2 (104472344): connective tissue growth factor [K06827]
* AGTR1 (104461862): type-1 angiotensin II receptor [K04166]
* PLAT (104470254): tissue-type plasminogen activator [K01343; EC 3.4.21.68]
